Glyoxylate and dicarboxylate metabolism - Grimontia hollisae
KEGG pathway gho00630
Organism: Grimontia hollisae (Prokaryotes > Bacteria > other Gammaproteobacteria > Grimontia)
Projected from a reference pathway through KEGG orthologs, so not all of it need apply to this organism.
Class: Metabolism > Carbohydrate metabolism

## Glyoxylate cycle (module M00012, complete in this genome)
1. Acetyl-CoA + Oxaloacetate <=> Citrate. Citrate + CoA <=> Acetyl-CoA + H2O + Oxaloacetate (R00351, EC 2.3.3.1). Catalysed by citrate synthase: gltA (AL542_04480).
2. Citrate <=> cis-Aconitate. Citrate <=> cis-Aconitate + H2O (R01325, EC 4.2.1.3). Catalysed by aconitate hydratase 2 / 2-methylisocitrate dehydratase: acnB (AL542_07340).
3. cis-Aconitate <=> Isocitrate. Isocitrate <=> cis-Aconitate + H2O (R01900, EC 4.2.1.3). Catalysed by aconitate hydratase 2 / 2-methylisocitrate dehydratase: acnB.
4. Isocitrate => Glyoxylate. Isocitrate <=> Succinate + Glyoxylate (R00479, EC 4.1.3.1). Catalysed by isocitrate/methylisocitrate lyase: AL542_12965.
5. Acetyl-CoA + Glyoxylate <=> (S)-Malate. (S)-Malate + CoA <=> Acetyl-CoA + H2O + Glyoxylate (R00472, EC 2.3.3.9). Catalysed by malate synthase: AL542_12960.
6. (S)-Malate <=> Oxaloacetate. (S)-Malate + NAD+ <=> Oxaloacetate + NADH + H+ (R00342, EC 1.1.1.37). Catalysed by malate dehydrogenase: AL542_11605.

## Photorespiration (module M00532, partly present)
1. D-Ribulose 1,5-bisphosphate => 2-Phosphoglycolate + 3-Phospho-D-glycerate. D-Ribulose 1,5-bisphosphate + Oxygen <=> 3-Phospho-D-glycerate + 2-Phosphoglycolate (R03140, EC 4.1.1.39). Catalysed by ribulose-bisphosphate carboxylase large chain: rbcL (AL542_16830); ribulose-bisphosphate carboxylase small chain: AL542_16825.
2. 2-Phosphoglycolate => Glycolate. 2-Phosphoglycolate + H2O <=> Glycolate + Orthophosphate (R01334, EC 3.1.3.18). Catalysed by phosphoglycolate phosphatase: AL542_08350.
3. Glycolate + Oxygen <=> Glyoxylate + Hydrogen peroxide. Reaction R00475. No gene is listed for this step.
4. Hydrogen peroxide => Oxygen. Reaction R00009. No gene is listed for this step.
5. From the product of step 3: Glyoxylate + L-Glutamate => 2-Oxoglutarate + Glycine. Glycine + 2-Oxoglutarate <=> Glyoxylate + L-Glutamate (R00372, EC 2.6.1.44). Catalysed by alanine-glyoxylate transaminase / serine-glyoxylate transaminase / serine-pyruvate transaminase: AL542_07960.
- Alternative to step 5: Glyoxylate => Glycine. L-Alanine + Glyoxylate <=> Pyruvate + Glycine (R00369, EC 2.6.1.44). Catalysed by alanine-glyoxylate transaminase / serine-glyoxylate transaminase / serine-pyruvate transaminase: AL542_07960.
6. Glycine => L-Serine. 5,10-Methylenetetrahydrofolate + Glycine + H2O <=> Tetrahydrofolate + L-Serine (R00945, EC 2.1.2.1). Catalysed by glycine hydroxymethyltransferase: glyA (AL542_13125).
7. L-Serine + Glyoxylate <=> Hydroxypyruvate + Glycine (R00588, EC 2.6.1.45). Catalysed by alanine-glyoxylate transaminase / serine-glyoxylate transaminase / serine-pyruvate transaminase: AL542_07960.
8. Hydroxypyruvate => D-Glycerate. D-Glycerate + NAD+ <=> Hydroxypyruvate + NADH + H+ (R01388, EC 1.1.1.29). Catalysed by glycerate dehydrogenase: AL542_11680.
9. D-Glycerate => 3-Phospho-D-glycerate. Reaction R01514. No gene is listed for this step.
10. From the product of step 7: Glycine => Ammonia. Glycine + Tetrahydrofolate + NAD+ <=> 5,10-Methylenetetrahydrofolate + Ammonia + CO2 + NADH + H+ (R01221, EC 1.4.1.27). Catalysed by glycine cleavage system P protein (glycine dehydrogenase): gcvP (AL542_01125); dihydrolipoyl dehydrogenase: lpdA (AL542_07350), AL542_08420; glycine cleavage system T protein (aminomethyltransferase): gcvT (AL542_01145); glycine cleavage system H protein: gcvH (AL542_01130), gcvH (AL542_06980).

## Further reactions
- Acetyl-CoA => Acetoacetyl-CoA. 2 Acetyl-CoA <=> CoA + Acetoacetyl-CoA (R00238, EC 2.3.1.9). Catalysed by acetyl-CoA C-acetyltransferase: AL542_06220.
- Acetoacetyl-CoA => (R)-3-Hydroxybutanoyl-CoA. (R)-3-Hydroxybutanoyl-CoA + NADP+ <=> Acetoacetyl-CoA + NADPH + H+ (R01977, EC 1.1.1.36). Catalysed by acetoacetyl-CoA reductase: AL542_06215.
- Formate <=> CO2. Formate + NAD+ <=> H+ + CO2 + NADH (R00519, EC 1.17.1.9). Catalysed by formate dehydrogenase major subunit: AL542_04230, AL542_00685; formate dehydrogenase iron-sulfur subunit: AL542_04225, AL542_00680; formate dehydrogenase subunit delta: AL542_00690; formate dehydrogenase subunit gamma: AL542_04220, AL542_00675.
- Glycolate <=> Glyoxylate. Glycolate + NAD+ <=> Glyoxylate + NADH + H+ (R00717, EC 1.1.1.29). Catalysed by glycerate dehydrogenase: AL542_11680.
- L-Glutamate => L-Glutamine. ATP + L-Glutamate + Ammonia <=> ADP + Orthophosphate + L-Glutamine (R00253, EC 6.3.1.2). Catalysed by glutamine synthetase: glnA (AL542_10250).
- D-Glycerate => 2-Phospho-D-glycerate. D-Glycerate + ATP <=> 2-Phospho-D-glycerate + ADP (R08572, EC 2.7.1.165). Catalysed by glycerate 2-kinase: AL542_07335.
- Acetate => Acetyl-CoA. ATP + Acetate + CoA <=> AMP + Diphosphate + Acetyl-CoA (R00235, EC 6.2.1.1). Catalysed by acetyl-CoA synthetase: acs (AL542_10915).
- 4-Hydroxy-2-oxoglutarate <=> Pyruvate + Glyoxylate (R00470, EC 4.1.3.42). Catalysed by 2-dehydro-3-deoxyphosphogluconate aldolase / (4S)-4-hydroxy-2-oxoglutarate aldolase: AL542_08800.
- N-Formylderivatives => Formate. 10-Formyltetrahydrofolate + H2O <=> Formate + Tetrahydrofolate (R00944, EC 3.5.1.10). Catalysed by formyltetrahydrofolate deformylase: purU (AL542_04375).

## Modules complete in this genome
- Glyoxylate cycle (M00012)
- Glycine cleavage system (M00621)
